Tetrahydrofolate interconversion in Mus musculus

Class: One-carbon metabolism. Proteins placed by automatic annotation (unreviewed entries).

Member: glycine hydroxymethyltransferase (EC 2.1.2.1). Genes: Shmt1 (G3UYY1)
  (6R)-5,10-methylene-5,6,7,8-tetrahydrofolate + glycine + H2O = (6S)-5,6,7,8-tetrahydrofolate + L-serine [RHEA:15481]
Member: methylenetetrahydrofolate reductase (NADPH) (EC 1.5.1.53); methylenetetrahydrofolate reductase [NAD(P)H] (EC 1.5.1.20). Genes: Mthfr (A2A7F7)
  (6S)-5-methyl-5,6,7,8-tetrahydrofolate + NADP(+) = (6R)-5,10-methylene-5,6,7,8-tetrahydrofolate + NADPH + H(+) [RHEA:19817]
Member: methenyltetrahydrofolate cyclohydrolase (EC 3.5.4.9); formate--tetrahydrofolate ligase (EC 6.3.4.3). Genes: Mthfd1 (Q8BXX7)
  (6R)-5,10-methenyltetrahydrofolate + H2O = (6R)-10-formyltetrahydrofolate + H(+) [RHEA:23700]
  (6S)-5,6,7,8-tetrahydrofolate + formate + ATP = (6R)-10-formyltetrahydrofolate + ADP + phosphate [RHEA:20221]
Member: methenyltetrahydrofolate cyclohydrolase (EC 3.5.4.9); methylenetetrahydrofolate dehydrogenase (NADP(+)) (EC 1.5.1.5); formate--tetrahydrofolate ligase (EC 6.3.4.3). Genes: Mthfd1 (Q3TW74)
  (6R)-5,10-methenyltetrahydrofolate + H2O = (6R)-10-formyltetrahydrofolate + H(+) [RHEA:23700]
  (6R)-5,10-methylene-5,6,7,8-tetrahydrofolate + NADP(+) = (6R)-5,10-methenyltetrahydrofolate + NADPH [RHEA:22812]
  (6S)-5,6,7,8-tetrahydrofolate + formate + ATP = (6R)-10-formyltetrahydrofolate + ADP + phosphate [RHEA:20221]
